Oryza sativa japonica Nipponbare: enzymatic reactions outside pathways, EC 3.1 (part 3 of 3)

Source: RiceCyc

Reactions (part 3 of 3):
   (continued) LOC_Os05g16270.1 (LOC_OS05G16270.1), LOC_Os05g16690.1 (LOC_OS05G16690.1), LOC_Os05g17030.1 (LOC_OS05G17030.1), LOC_Os05g17840.1 (LOC_OS05G17840.1), LOC_Os05g18920.1 (LOC_OS05G18920.1), LOC_Os05g20160.1 (LOC_OS05G20160.1), LOC_Os05g20290.1 (LOC_OS05G20290.1), LOC_Os05g20360.1 (LOC_OS05G20360.1), LOC_Os05g22330.1 (LOC_OS05G22330.1), LOC_Os05g23290.1 (LOC_OS05G23290.1), LOC_Os05g24040.1 (LOC_OS05G24040.1), LOC_Os05g24290.1 (LOC_OS05G24290.1), LOC_Os05g24850.1 (LOC_OS05G24850.1), LOC_Os05g26330.1 (LOC_OS05G26330.1), LOC_Os05g30270.1 (LOC_OS05G30270.1), LOC_Os05g31440.1 (LOC_OS05G31440.1), LOC_Os05g33490.1 (LOC_OS05G33490.1), LOC_Os05g41850.1 (LOC_OS05G41850.1), LOC_Os05g43010.1 (LOC_OS05G43010.1), LOC_Os05g43350.1 (LOC_OS05G43350.1), LOC_Os04g01400.1 (LOC_OS04G01400.1), LOC_Os04g03940.1 (LOC_OS04G03940.1), LOC_Os01g51820.1 (LOC_OS01G51820.1), LOC_Os04g05220.1 (LOC_OS04G05220.1), LOC_Os04g06610.1 (LOC_OS04G06610.1), LOC_Os04g07300.1 (LOC_OS04G07300.1), LOC_Os04g09284.1 (LOC_OS04G09284.1), LOC_Os04g09700.1 (LOC_OS04G09700.1), LOC_Os04g10120.1 (LOC_OS04G10120.1), LOC_Os04g10200.1 (LOC_OS04G10200.1), LOC_Os04g10850.1 (LOC_OS04G10850.1), LOC_Os04g13030.1 (LOC_OS04G13030.1), LOC_Os04g13740.1 (LOC_OS04G13740.1), LOC_Os04g14770.1 (LOC_OS04G14770.1), LOC_Os04g14900.1 (LOC_OS04G14900.1), LOC_Os04g15610.1 (LOC_OS04G15610.1), LOC_Os04g16200.1 (LOC_OS04G16200.1), LOC_Os04g16370.1 (LOC_OS04G16370.1), LOC_Os04g16550.1 (LOC_OS04G16550.1), LOC_Os04g17250.1 (LOC_OS04G17250.1), LOC_Os04g18850.1 (LOC_OS04G18850.1), LOC_Os04g19114.1 (LOC_OS04G19114.1), LOC_Os04g21140.1 (LOC_OS04G21140.1), LOC_Os04g23310.1 (LOC_OS04G23310.1), LOC_Os04g24040.1 (LOC_OS04G24040.1), LOC_Os04g24590.1 (LOC_OS04G24590.1), LOC_Os04g29650.1 (LOC_OS04G29650.1), LOC_Os04g48094.1 (LOC_OS04G48094.1), LOC_Os04g48910.1 (LOC_OS04G48910.1), LOC_Os04g49800.1 (LOC_OS04G49800.1), LOC_Os01g54830.1 (LOC_OS01G54830.1), LOC_Os04g53280.1 (LOC_OS04G53280.1), LOC_Os04g59180.1 (LOC_OS04G59180.1), LOC_Os03g03250.1 (LOC_OS03G03250.1), LOC_Os03g04800.1 (LOC_OS03G04800.1), LOC_Os03g14760.1 (LOC_OS03G14760.1), LOC_Os03g26704.1 (LOC_OS03G26704.1), LOC_Os03g29650.1 (LOC_OS03G29650.1), LOC_Os03g30180.1 (LOC_OS03G30180.1), LOC_Os03g31650.1 (LOC_OS03G31650.1), LOC_Os03g32920.1 (LOC_OS03G32920.1), LOC_Os03g33250.1 (LOC_OS03G33250.1), LOC_Os03g33720.1 (LOC_OS03G33720.1), LOC_Os03g36570.1 (LOC_OS03G36570.1), LOC_Os03g37194.1 (LOC_OS03G37194.1), LOC_Os03g37250.1 (LOC_OS03G37250.1), LOC_Os03g38076.1 (LOC_OS03G38076.1), LOC_Os03g39500.1 (LOC_OS03G39500.1), LOC_Os03g40870.1 (LOC_OS03G40870.1), LOC_Os03g52540.1 (LOC_OS03G52540.1), LOC_Os03g57370.1 (LOC_OS03G57370.1), LOC_Os02g01570.1 (LOC_OS02G01570.1), LOC_Os01g62330.1 (LOC_OS01G62330.1), LOC_Os02g05180.1 (LOC_OS02G05180.1), LOC_Os02g07520.1 (LOC_OS02G07520.1), LOC_Os02g07540.1 (LOC_OS02G07540.1), LOC_Os02g11660.1 (LOC_OS02G11660.1), LOC_Os02g14410.1 (LOC_OS02G14410.1), LOC_Os02g18210.1 (LOC_OS02G18210.1), LOC_Os02g19300.1 (LOC_OS02G19300.1), LOC_Os02g20110.1 (LOC_OS02G20110.1), LOC_Os01g64080.1 (LOC_OS01G64080.1), LOC_Os02g26060.1 (LOC_OS02G26060.1), LOC_Os02g27640.1 (LOC_OS02G27640.1), LOC_Os02g29670.1 (LOC_OS02G29670.1), LOC_Os02g30030.1 (LOC_OS02G30030.1), LOC_Os02g31180.1 (LOC_OS02G31180.1), LOC_Os02g32090.1 (LOC_OS02G32090.1), LOC_Os02g35290.1 (LOC_OS02G35290.1), LOC_Os01g66460.1 (LOC_OS01G66460.1), LOC_Os02g45790.1 (LOC_OS02G45790.1), LOC_Os02g49390.1 (LOC_OS02G49390.1), LOC_Os02g49900.1 (LOC_OS02G49900.1), LOC_Os02g52970.1 (LOC_OS02G52970.1), LOC_Os02g58710.1 (LOC_OS02G58710.1), LOC_Os01g02220.1 (LOC_OS01G02220.1), LOC_Os01g09600.1 (LOC_OS01G09600.1), LOC_Os12g01330.1 (LOC_OS12G01330.1), LOC_Os12g08510.1 (LOC_OS12G08510.1), LOC_Os12g09860.1 (LOC_OS12G09860.1), LOC_Os12g14260.1 (LOC_OS12G14260.1), LOC_Os12g15060.1 (LOC_OS12G15060.1), LOC_Os01g15180.1 (LOC_OS01G15180.1), LOC_Os12g16840.1 (LOC_OS12G16840.1), LOC_Os12g17180.1 (LOC_OS12G17180.1), LOC_Os12g17290.1 (LOC_OS12G17290.1), LOC_Os12g17740.1 (LOC_OS12G17740.1), LOC_Os12g18040.1 (LOC_OS12G18040.1), LOC_Os12g20270.1 (LOC_OS12G20270.1), LOC_Os12g22320.1 (LOC_OS12G22320.1), LOC_Os12g23000.1 (LOC_OS12G23000.1), LOC_Os12g23230.1 (LOC_OS12G23230.1), LOC_Os12g23530.1 (LOC_OS12G23530.1), LOC_Os12g23650.1 (LOC_OS12G23650.1), LOC_Os12g24760.1 (LOC_OS12G24760.1), LOC_Os12g26750.1 (LOC_OS12G26750.1), LOC_Os12g27710.1 (LOC_OS12G27710.1), LOC_Os12g28190.1 (LOC_OS12G28190.1), LOC_Os12g28290.1 (LOC_OS12G28290.1), LOC_Os12g29070.1 (LOC_OS12G29070.1), LOC_Os12g29190.1 (LOC_OS12G29190.1), LOC_Os12g31190.1 (LOC_OS12G31190.1), LOC_Os12g33330.1 (LOC_OS12G33330.1), LOC_Os12g33900.1 (LOC_OS12G33900.1), LOC_Os12g34740.1 (LOC_OS12G34740.1), LOC_Os12g37340.1 (LOC_OS12G37340.1), LOC_Os12g39610.1 (LOC_OS12G39610.1), LOC_Os12g43270.1 (LOC_OS12G43270.1), LOC_Os11g07730.1 (LOC_OS11G07730.1), LOC_Os11g10820.1 (LOC_OS11G10820.1), LOC_Os11g12100.1 (LOC_OS11G12100.1), LOC_Os11g15090.1 (LOC_OS11G15090.1), LOC_Os11g18250.1 (LOC_OS11G18250.1), LOC_Os11g18790.1 (LOC_OS11G18790.1), LOC_Os11g19640.1 (LOC_OS11G19640.1), LOC_Os11g20510.1 (LOC_OS11G20510.1), LOC_Os11g21850.1 (LOC_OS11G21850.1), LOC_Os11g22940.1 (LOC_OS11G22940.1), LOC_Os11g23100.1 (LOC_OS11G23100.1), LOC_Os11g24150.1 (LOC_OS11G24150.1), LOC_Os11g24930.1 (LOC_OS11G24930.1), LOC_Os01g19650.1 (LOC_OS01G19650.1), LOC_Os11g26120.1 (LOC_OS11G26120.1), LOC_Os11g28570.1 (LOC_OS11G28570.1), LOC_Os11g28700.1 (LOC_OS11G28700.1), LOC_Os11g28730.1 (LOC_OS11G28730.1), LOC_Os11g31310.1 (LOC_OS11G31310.1), LOC_Os11g33070.1 (LOC_OS11G33070.1), LOC_Os11g35700.1 (LOC_OS11G35700.1), LOC_Os11g37170.1 (LOC_OS11G37170.1), LOC_Os11g41480.1 (LOC_OS11G41480.1), LOC_Os11g41760.1 (LOC_OS11G41760.1), LOC_Os11g42320.1 (LOC_OS11G42320.1), LOC_Os11g42630.1 (LOC_OS11G42630.1), LOC_Os11g43370.1 (LOC_OS11G43370.1), LOC_Os11g44060.1 (LOC_OS11G44060.1), LOC_Os11g45240.1 (LOC_OS11G45240.1), LOC_Os10g01360.1 (LOC_OS10G01360.1), LOC_Os10g02544.1 (LOC_OS10G02544.1), LOC_Os10g10810.1 (LOC_OS10G10810.1), LOC_Os10g10830.1 (LOC_OS10G10830.1), LOC_Os10g12226.1 (LOC_OS10G12226.1), LOC_Os10g12270.1 (LOC_OS10G12270.1), LOC_Os10g13400.1 (LOC_OS10G13400.1), LOC_Os10g13980.1 (LOC_OS10G13980.1), LOC_Os10g15250.1 (LOC_OS10G15250.1), LOC_Os10g16390.1 (LOC_OS10G16390.1), LOC_Os10g16750.1 (LOC_OS10G16750.1), LOC_Os10g17250.1 (LOC_OS10G17250.1), LOC_Os01g23120.1 (LOC_OS01G23120.1), LOC_Os10g19130.1 (LOC_OS10G19130.1), LOC_Os10g22250.1 (LOC_OS10G22250.1), LOC_Os10g24190.1 (LOC_OS10G24190.1), LOC_Os10g24310.1 (LOC_OS10G24310.1), LOC_Os10g24760.1 (LOC_OS10G24760.1), LOC_Os10g26920.1 (LOC_OS10G26920.1), LOC_Os10g31590.1 (LOC_OS10G31590.1)
   enzyme: retrotransposon protein, putative, unclassified, expressed, encoded by LOC_Os01g27000.1 (LOC_OS01G27000.1), LOC_Os08g12920.1 (LOC_OS08G12920.1), LOC_Os07g15620.1 (LOC_OS07G15620.1), LOC_Os07g32250.1 (LOC_OS07G32250.1), LOC_Os07g41880.1 (LOC_OS07G41880.1), LOC_Os01g71520.1 (LOC_OS01G71520.1), LOC_Os06g01560.1 (LOC_OS06G01560.1), LOC_Os05g20000.1 (LOC_OS05G20000.1), LOC_Os04g50160.1 (LOC_OS04G50160.1), LOC_Os04g55530.1 (LOC_OS04G55530.1), LOC_Os01g74680.1 (LOC_OS01G74680.1), LOC_Os01g02530.1 (LOC_OS01G02530.1), LOC_Os01g06700.1 (LOC_OS01G06700.1), LOC_Os11g12690.1 (LOC_OS11G12690.1), LOC_Os11g19520.1 (LOC_OS11G19520.1), LOC_Os11g19830.1 (LOC_OS11G19830.1), LOC_Os11g31920.1 (LOC_OS11G31920.1), LOC_Os11g40284.1 (LOC_OS11G40284.1)
   enzyme: transposon protein, putative, unclassified, expressed, encoded by LOC_Os01g37540.1 (LOC_OS01G37540.1), LOC_Os06g37100.1 (LOC_OS06G37100.1), LOC_Os01g60220.1 (LOC_OS01G60220.1)
   enzyme: Transposable element protein, putative, RnaseH, encoded by LOC_Os12g05160.1 (LOC_OS12G05160.1)
   enzyme: ribonuclease HI large subunit, putative, expressed, encoded by LOC_Os11g05570.1 (LOC_OS11G05570.1)
- Ribonuclease III (EC 3.1.26.3; 3.1.26.3-RXN)
   enzyme: DCL3, putative, expressed, encoded by LOC_Os10g34430.1 (LOC_OS10G34430.1), LOC_Os01g68120.1 (LOC_OS01G68120.1)
   enzyme: DCL2, putative, expressed, encoded by LOC_Os09g14610.1 (LOC_OS09G14610.1)
   enzyme: endoribonuclease Dcr-1, putative, expressed, encoded by LOC_Os01g37050.1 (LOC_OS01G37050.1)
   enzyme: endoribonuclease Dicer, putative, expressed, encoded by LOC_Os06g25250.1 (LOC_OS06G25250.1), LOC_Os05g18850.1 (LOC_OS05G18850.1), LOC_Os03g02970.1 (LOC_OS03G02970.1)
   enzyme: expressed protein, encoded by LOC_Os05g25400.1 (LOC_OS05G25400.1), LOC_Os11g13420.1 (LOC_OS11G13420.1)
   enzyme: dicer-like protein 4, putative, expressed, encoded by LOC_Os04g43050.1 (LOC_OS04G43050.1)
   enzyme: type III restriction enzyme, res subunit family protein, expressed, encoded by LOC_Os03g38740.1 (LOC_OS03G38740.1)
   enzyme: RNA binding protein, putative, expressed, encoded by LOC_Os01g59510.1 (LOC_OS01G59510.1), LOC_Os03g63740.1 (LOC_OS03G63740.1)
- a ubiquitin C-terminal thioester + H2O <=> ubiquitin + a thiol (EC 3.1.2.15; UBIQUITIN-THIOLESTERASE-RXN)
   enzyme: USP39 protein, putative, expressed, encoded by LOC_Os09g24250.1 (LOC_OS09G24250.1)
   enzyme: ubiquitin-specific protease 16, putative, expressed, encoded by LOC_Os09g28940.1 (LOC_OS09G28940.1), LOC_Os08g37350.1 (LOC_OS08G37350.1)
   enzyme: ubiquitin carboxyl-terminal hydrolase family protein, expressed, encoded by LOC_Os09g32740.1 (LOC_OS09G32740.1), LOC_Os08g41530.1 (LOC_OS08G41530.1), LOC_Os08g41610.1 (LOC_OS08G41610.1), LOC_Os08g41630.1 (LOC_OS08G41630.1), LOC_Os08g41640.1 (LOC_OS08G41640.1), LOC_Os06g44380.1 (LOC_OS06G44380.1), LOC_Os02g55180.1 (LOC_OS02G55180.1), LOC_Os12g42600.1 (LOC_OS12G42600.1), LOC_Os11g34270.1 (LOC_OS11G34270.1)
   enzyme: ubiquitin carboxyl-terminal hydrolase 6, putative, expressed, encoded by LOC_Os01g36930.1 (LOC_OS01G36930.1)
   enzyme: ubiquitin carboxyl-terminal hydrolase family protein, encoded by LOC_Os08g41540.1 (LOC_OS08G41540.1), LOC_Os08g41620.1 (LOC_OS08G41620.1)
   enzyme: ubiquitin carboxyl-terminal hydrolase 1, putative, expressed, encoded by LOC_Os08g41560.1 (LOC_OS08G41560.1), LOC_Os08g41580.1 (LOC_OS08G41580.1)
   enzyme: ubiquitin-specific protease-like protein, putative, expressed, encoded by LOC_Os07g06610.1 (LOC_OS07G06610.1)
   enzyme: ubiquitin carboxyl-terminal hydrolase 7, putative, expressed, encoded by LOC_Os07g06950.1 (LOC_OS07G06950.1)
   enzyme: UBP24, putative, expressed, encoded by LOC_Os07g46660.1 (LOC_OS07G46660.1)
   enzyme: ubiquitin-specific protease 23, putative, expressed, encoded by LOC_Os06g08530.1 (LOC_OS06G08530.1)
   enzyme: cysteine-type endopeptidase/ ubiquitin thiolesterase, putative, encoded by LOC_Os01g48600.1 (LOC_OS01G48600.1)
   enzyme: UBP25, putative, expressed, encoded by LOC_Os05g43480.1 (LOC_OS05G43480.1)
   enzyme: UBP27, putative, expressed, encoded by LOC_Os04g34984.1 (LOC_OS04G34984.1)
   enzyme: ubiquitin carboxyl-terminal hydrolase 4, putative, expressed, encoded by LOC_Os04g37950.1 (LOC_OS04G37950.1), LOC_Os03g09080.1 (LOC_OS03G09080.1), LOC_Os02g36400.1 (LOC_OS02G36400.1)
   enzyme: ubiquitin carboxyl-terminal hydrolase isozyme L3, putative, expressed, encoded by LOC_Os04g46190.1 (LOC_OS04G46190.1), LOC_Os04g57190.1 (LOC_OS04G57190.1), LOC_Os02g43760.1 (LOC_OS02G43760.1)
   enzyme: ubiquitin carboxyl-terminal hydrolase 22, putative, expressed, encoded by LOC_Os04g55360.1 (LOC_OS04G55360.1)
   enzyme: ubiquitin carboxyl-terminal hydrolase 21, putative, expressed, encoded by LOC_Os01g56490.1 (LOC_OS01G56490.1), LOC_Os12g30540.1 (LOC_OS12G30540.1)
   enzyme: cysteine-type endopeptidase/ nucleic acid binding protein, putative, expressed, encoded by LOC_Os03g06950.1 (LOC_OS03G06950.1)
   enzyme: ubiquitin carboxyl-terminal hydrolase 5, putative, expressed, encoded by LOC_Os03g09260.1 (LOC_OS03G09260.1), LOC_Os11g28360.1 (LOC_OS11G28360.1), LOC_Os10g07270.1 (LOC_OS10G07270.1)
   enzyme: ubiquitin carboxyl-terminal hydrolase isozyme L5, putative, expressed, encoded by LOC_Os02g08370.1 (LOC_OS02G08370.1), LOC_Os02g57630.1 (LOC_OS02G57630.1)
   enzyme: UBP15, putative, expressed, encoded by LOC_Os02g14730.1 (LOC_OS02G14730.1)
   enzyme: ubiquitin-specific protease 21, putative, expressed, encoded by LOC_Os02g46650.1 (LOC_OS02G46650.1)
   enzyme: ubiquitin carboxyl-terminal hydrolase 14, putative, expressed, encoded by LOC_Os01g08200.1 (LOC_OS01G08200.1)
   enzyme: cysteine-type endopeptidase/ double-stranded DNA binding protein, putative, expressed, encoded by LOC_Os11g36470.1 (LOC_OS11G36470.1)
   enzyme: retrotransposon protein, putative, Ty1-copia subclass, encoded by LOC_Os11g40450.1 (LOC_OS11G40450.1)
- a palmitoyl protein + H2O <=> palmitate + Protein (EC 3.1.2.22; 3.1.2.22-RXN)
   enzyme: lipase, encoded by LOC_Os10g41340.1 (LOC_OS10G41340.1), LOC_Os03g01150.1 (LOC_OS03G01150.1)
- pheophytin a + H2O <=> pheophorbide a + phytol (EC 3.1.1.14; RXN-8357)
   enzyme: chlorophyllase-2, chloroplast precursor, putative, encoded by LOC_Os02g18500.1 (LOC_OS02G18500.1)
   enzyme: stripe rust resistance protein Yr10, putative, encoded by LOC_Os02g18510.1 (LOC_OS02G18510.1)
   enzyme: chlorophyllase, encoded by LOC_Os10g28370.1 (LOC_OS10G28370.1)
- N H2O + pectin <=> pectate + N methanol (EC 3.1.1.11; PECTINESTERASE-RXN)
   enzyme: ripening-related protein-like, putative, expressed, encoded by LOC_Os10g36500.1 (LOC_OS10G36500.1)
   enzyme: retrotransposon protein, putative, Ty3-gypsy subclass, encoded by LOC_Os01g28000.1 (LOC_OS01G28000.1)
   enzyme: pectinesterase, encoded by LOC_Os09g26360.1 (LOC_OS09G26360.1), LOC_Os09g39760.1 (LOC_OS09G39760.1), LOC_Os08g10604.1 (LOC_OS08G10604.1), LOC_Os08g34900.1 (LOC_OS08G34900.1), LOC_Os08g34910.1 (LOC_OS08G34910.1), LOC_Os07g41650.1 (LOC_OS07G41650.1), LOC_Os07g47830.1 (LOC_OS07G47830.1), LOC_Os07g49100.1 (LOC_OS07G49100.1), LOC_Os01g44340.1 (LOC_OS01G44340.1), LOC_Os05g29790.1 (LOC_OS05G29790.1), LOC_Os05g44600.1 (LOC_OS05G44600.1), LOC_Os01g53990.1 (LOC_OS01G53990.1), LOC_Os04g35770.1 (LOC_OS04G35770.1), LOC_Os04g38560.1 (LOC_OS04G38560.1), LOC_Os04g46740.1 (LOC_OS04G46740.1), LOC_Os04g54850.1 (LOC_OS04G54850.1), LOC_Os03g18860.1 (LOC_OS03G18860.1), LOC_Os03g19610.1 (LOC_OS03G19610.1), LOC_Os03g28090.1 (LOC_OS03G28090.1), LOC_Os02g18650.1 (LOC_OS02G18650.1), LOC_Os01g65790.1 (LOC_OS01G65790.1), LOC_Os02g54190.1 (LOC_OS02G54190.1), LOC_Os01g13320.1 (LOC_OS01G13320.1), LOC_Os01g15039.1 (LOC_OS01G15039.1), LOC_Os01g19440.1 (LOC_OS01G19440.1), LOC_Os01g20980.1 (LOC_OS01G20980.1), LOC_Os01g21034.1 (LOC_OS01G21034.1), LOC_Os10g26680.1 (LOC_OS10G26680.1)
   enzyme: pectinesterase-2 precursor, putative, encoded by LOC_Os09g37360.1 (LOC_OS09G37360.1), LOC_Os02g46310.1 (LOC_OS02G46310.1)
   enzyme: c/VIF2, putative, expressed, encoded by LOC_Os08g01670.1 (LOC_OS08G01670.1), LOC_Os12g18560.1 (LOC_OS12G18560.1), LOC_Os01g20970.1 (LOC_OS01G20970.1)
   enzyme: pectinesterase inhibitor domain containing protein, expressed, encoded by LOC_Os08g04650.1 (LOC_OS08G04650.1), LOC_Os08g42890.1 (LOC_OS08G42890.1), LOC_Os05g05640.1 (LOC_OS05G05640.1), LOC_Os05g20570.1 (LOC_OS05G20570.1), LOC_Os05g29740.1 (LOC_OS05G29740.1), LOC_Os01g50810.1 (LOC_OS01G50810.1), LOC_Os05g46530.1 (LOC_OS05G46530.1), LOC_Os04g49720.1 (LOC_OS04G49720.1), LOC_Os03g01020.1 (LOC_OS03G01020.1), LOC_Os03g43820.1 (LOC_OS03G43820.1), LOC_Os03g61510.1 (LOC_OS03G61510.1), LOC_Os03g61530.1 (LOC_OS03G61530.1), LOC_Os02g01310.1 (LOC_OS02G01310.1), LOC_Os02g33380.1 (LOC_OS02G33380.1), LOC_Os02g46290.1 (LOC_OS02G46290.1), LOC_Os12g03510.1 (LOC_OS12G03510.1), LOC_Os01g14940.1 (LOC_OS01G14940.1), LOC_Os12g40750.1 (LOC_OS12G40750.1), LOC_Os11g03740.1 (LOC_OS11G03740.1)
   enzyme: pectinesterase PPE8B precursor, putative, expressed, encoded by LOC_Os08g12410.1 (LOC_OS08G12410.1)
   enzyme: ripening-related protein, putative, encoded by LOC_Os08g24160.1 (LOC_OS08G24160.1)
   enzyme: PME/invertase inhibitor-like protein, putative, expressed, encoded by LOC_Os08g25070.1 (LOC_OS08G25070.1), LOC_Os04g36770.1 (LOC_OS04G36770.1)
   enzyme: pectinesterase inhibitor domain containing protein, encoded by LOC_Os07g14130.1 (LOC_OS07G14130.1), LOC_Os02g33390.1 (LOC_OS02G33390.1), LOC_Os10g10560.1 (LOC_OS10G10560.1)
   enzyme: unnamed (annotated "TRNA-CHARGING-PWY"), encoded by LOC_Os07g14340.1 (LOC_OS07G14340.1)
   enzyme: pectinesterase VGDH2 precursor, putative, expressed, encoded by LOC_Os07g46190.1 (LOC_OS07G46190.1)
   enzyme: pectinesterase U1 precursor, putative, expressed, encoded by LOC_Os06g09340.1 (LOC_OS06G09340.1)
   enzyme: ripening-related protein, putative, expressed, encoded by LOC_Os06g49760.1 (LOC_OS06G49760.1)
   enzyme: enzyme inhibitor/ pectinesterase/ pectinesterase inhibitor, putative, expressed, encoded by LOC_Os04g01570.1 (LOC_OS04G01570.1), LOC_Os12g37480.1 (LOC_OS12G37480.1)
   enzyme: pectinesterase precursor, putative, encoded by LOC_Os04g43370.1 (LOC_OS04G43370.1), LOC_Os11g36240.1 (LOC_OS11G36240.1)
   enzyme: invertase inhibitor precursor, putative, encoded by LOC_Os04g49730.1 (LOC_OS04G49730.1), LOC_Os02g46360.1 (LOC_OS02G46360.1)
   enzyme: pectinesterase-1 precursor, putative, expressed, encoded by LOC_Os01g57854.1 (LOC_OS01G57854.1)
   enzyme: invertase inhibitor precursor, putative, expressed, encoded by LOC_Os02g01300.1 (LOC_OS02G01300.1), LOC_Os02g33130.1 (LOC_OS02G33130.1)
   enzyme: pectinesterase, putative, encoded by LOC_Os07g02840.1 (LOC_OS07G02840.1), LOC_Os11g43850.1 (LOC_OS11G43850.1)
   enzyme: unnamed (annotated "PROTEIN-KINASE-RXN"), encoded by LOC_Os01g02070.1 (LOC_OS01G02070.1)
   enzyme: pectinesterase precursor, putative, expressed, encoded by LOC_Os12g37660.1 (LOC_OS12G37660.1), LOC_Os11g08750.1 (LOC_OS11G08750.1), LOC_Os11g45720.1 (LOC_OS11G45720.1), LOC_Os11g45730.1 (LOC_OS11G45730.1)
   enzyme: PME/invertase inhibitor-like protein, putative, encoded by LOC_Os11g03750.1 (LOC_OS11G03750.1)
   enzyme: pectinesterase family protein, expressed, encoded by LOC_Os11g07090.1 (LOC_OS11G07090.1)
   enzyme: pectinesterase family protein, encoded by LOC_Os11g08760.1 (LOC_OS11G08760.1)
   enzyme: retrotransposon protein, putative, unclassified, encoded by LOC_Os11g08870.1 (LOC_OS11G08870.1)
   enzyme: pectinesterase, putative, expressed, encoded by LOC_Os11g43830.1 (LOC_OS11G43830.1)
   enzyme: IWS1-like protein A, putative, expressed, encoded by LOC_Os11g45220.1 (LOC_OS11G45220.1)
   enzyme: pectinesterase-3 precursor, putative, expressed, encoded by LOC_Os10g10620.1 (LOC_OS10G10620.1)
   enzyme: enzyme inhibitor/ pectinesterase/ pectinesterase inhibitor, putative, encoded by LOC_Os10g10630.1 (LOC_OS10G10630.1)
   enzyme: plant invertase/pectin methylesterase inhibitor family protein, expressed, encoded by LOC_Os10g10700.1 (LOC_OS10G10700.1)
- a 1-lyso-2-acyl-sn-glycero-3-phosphocholine + H2O <=> L-1-glycero-3-phosphocholine + a carboxylate (EC 3.1.1.5; LYSOPHOSPHOLIPASE-RXN)
   enzyme: phospholipase, encoded by LOC_Os09g31050.1 (LOC_OS09G31050.1), LOC_Os01g21580.1 (LOC_OS01G21580.1), LOC_Os01g21560.1 (LOC_OS01G21560.1), LOC_Os01g21310.1 (LOC_OS01G21310.1)
   enzyme: phospholipase D. Active site motif family protein, expressed, encoded by LOC_Os06g44060.1 (LOC_OS06G44060.1), LOC_Os01g20860.1 (LOC_OS01G20860.1)
- H2O + chlorophyll <=> chlorophyllide + phytol (EC 3.1.1.14; CHLOROPHYLLASE-RXN)
   enzyme: chlorophyllase-2, chloroplast precursor, putative, encoded by LOC_Os02g18500.1 (LOC_OS02G18500.1)
   enzyme: stripe rust resistance protein Yr10, putative, encoded by LOC_Os02g18510.1 (LOC_OS02G18510.1)
   enzyme: chlorophyllase, encoded by LOC_Os10g28370.1 (LOC_OS10G28370.1)
- a carboxylic ester + H2O <=> an alcohol + a carboxylate (EC 3.1.1.1; CARBOXYLESTERASE-RXN)
   enzyme: carboxylesterase, encoded by LOC_Os06g49440.1 (LOC_OS06G49440.1), LOC_Os05g50170.1 (LOC_OS05G50170.1), LOC_Os01g45460.1 (LOC_OS01G45460.1)
- H2O + N-substituted aminoacyl-tRNA <=> a tRNA + an N-substituted amino acid (EC 3.1.1.29; AMINOCYL-TRNA-HYDROLASE-RXN)
   enzyme: peptidyl-tRNA hydrolase, putative, expressed, encoded by LOC_Os01g49900.1 (LOC_OS01G49900.1), LOC_Os05g47630.1 (LOC_OS05G47630.1)
   enzyme: aminoacyl-tRNA hydrolase, putative, encoded by LOC_Os05g51800.1 (LOC_OS05G51800.1)
   enzyme: aminoacyl-tRNA hydrolase, encoded by LOC_Os03g22610.1 (LOC_OS03G22610.1), LOC_Os01g04130.1 (LOC_OS01G04130.1)
